Glyoxylate and dicarboxylate metabolism - Kineothrix sedimenti
KEGG pathway ksi00630
Organism: Kineothrix sedimenti (Prokaryotes > Bacteria > Clostridia > Kineothrix)
Derived from the reference map by orthology, which does not show that the pathway is active here.
Only part of this genome's gene assignments is listed here.
Class: Metabolism > Carbohydrate metabolism

Reactions:
- Acetyl-CoA => Acetoacetyl-CoA. 2 Acetyl-CoA <=> CoA + Acetoacetyl-CoA (R00238, EC 2.3.1.9). Catalysed by acetyl-CoA C-acetyltransferase: V6984_04920.
- 2-Phosphoglycolate => Glycolate. 2-Phosphoglycolate + H2O <=> Glycolate + Orthophosphate (R01334, EC 3.1.3.18). Catalysed by phosphoglycolate phosphatase: V6984_14520.
- Hydrogen peroxide => Oxygen. 2 Hydrogen peroxide <=> Oxygen + 2 H2O (R00009, EC 1.11.1.6). Catalysed by catalase: V6984_13160.
- Glycine => L-Serine. 5,10-Methylenetetrahydrofolate + Glycine + H2O <=> Tetrahydrofolate + L-Serine (R00945, EC 2.1.2.1). Catalysed by glycine hydroxymethyltransferase: glyA (V6984_16585).
- Acetyl-CoA + Oxaloacetate <=> Citrate. Citrate + CoA <=> Acetyl-CoA + H2O + Oxaloacetate (R00351, EC 2.3.3.5). Catalysed by 2-methylcitrate synthase: V6984_13770.
- Citrate <=> cis-Aconitate. Citrate <=> cis-Aconitate + H2O (R01325, EC 4.2.1.3). Catalysed by aconitate hydratase A / 2-methylisocitrate dehydratase: acnA (V6984_09755).
- cis-Aconitate <=> Isocitrate. Isocitrate <=> cis-Aconitate + H2O (R01900, EC 4.2.1.3). Catalysed by aconitate hydratase A / 2-methylisocitrate dehydratase: acnA.
- D-Glycerate <=> 2-Hydroxy-3-oxopropanoate. D-Glycerate + NAD+ <=> 2-Hydroxy-3-oxopropanoate + NADH + H+ (R01745, EC 1.1.1.60). Catalysed by 2-hydroxy-3-oxopropionate reductase: garR (V6984_00090).
- D-Glycerate <=> 2-Hydroxy-3-oxopropanoate. D-Glycerate + NADP+ <=> 2-Hydroxy-3-oxopropanoate + NADPH + H+ (R01747, EC 1.1.1.60). Catalysed by 2-hydroxy-3-oxopropionate reductase: garR.
